EMBL GEMs Sphingorhabdus marina DSM 22363: Glycerophospholipid metabolism
Organism: Sphingorhabdus marina DSM 22363
116 reactions and 22 genes.
The model file names no subsystems; reactions are grouped by the subsystem or pathway that their identifiers have in BiGG, VMH, KEGG or MetaCyc, so a group may be only a fragment of its pathway.

1. Acyl-(acyl carrier protein):phosphate acyltransferase (C12:0) (ACPPAT120)
   Dodecanoyl-ACP (n-C12:0ACP) + H+ + Phosphate => Acyl carrier protein + Dodecanoly-phosphate (n-C12:0)  (cytosol)
   Genes: WP_074203311.1 and WP_074205387.1

2. Acyl-phosphate:glycerol-3-phosphate acyltransferase (C12:0) (APG3PAT120)
   Dodecanoly-phosphate (n-C12:0) + Glycerol 3-phosphate => 1-dodecanoyl-sn-glycerol 3-phosphate + H+ + Phosphate  (cytosol)
   Genes: WP_074205483.1

3. 1-tetradecanoyl-sn-glycerol 3-phosphate O-acyltransferase (n-C12:0) (AGPAT120), EC 2.3.1.51
   1-dodecanoyl-sn-glycerol 3-phosphate + Dodecanoyl-ACP (n-C12:0ACP) => Acyl carrier protein + 1,2-didodecanoyl-sn-glycerol 3-phosphate  (cytosol)
   Genes: WP_074204508.1 or WP_084192671.1

4. CDP-diacylglycerol synthetase (n-C12:0) (DASYN120), EC 2.7.7.41
   CTP + H+ + 1,2-didodecanoyl-sn-glycerol 3-phosphate => CDP-1,2-didodecanoylglycerol + Diphosphate  (cytosol)
   Genes: WP_074205770.1

5. Phosphatidylglycerol synthase (n-C12:0) (PGSA120), EC 2.7.8.5
   CDP-1,2-didodecanoylglycerol + Glycerol 3-phosphate => CMP + H+ + Phosphatidylglycerophosphate (didodecanoyl, n-C12:0)  (cytosol)
   Genes: WP_074206366.1

6. Phosphatidate phosphatase (n-C12:0) (PAPA120)
   H2O + 1,2-didodecanoyl-sn-glycerol 3-phosphate => 1,2-Diacyl-sn-glycerol (didodecanoyl, n-C12:0) + Phosphate  (cytosol)

7. Diacylglycerol kinase (n-C12:0) (DAGK120)
   1,2-Diacyl-sn-glycerol (didodecanoyl, n-C12:0) + ATP => ADP + H+ + 1,2-didodecanoyl-sn-glycerol 3-phosphate  (cytosol)
   Genes: WP_074203683.1

8. Acyl-(acyl carrier protein):phosphate acyltransferase (C14:0) (ACPPAT140)
   H+ + Myristoyl-ACP (n-C14:0ACP) + Phosphate => Acyl carrier protein + Tetradecanoyl-phosphate (n-C14:0)  (cytosol)
   Genes: WP_074203311.1 and WP_074205387.1

9. Acyl-phosphate:glycerol-3-phosphate acyltransferase (C14:0) (APG3PAT140)
   Glycerol 3-phosphate + Tetradecanoyl-phosphate (n-C14:0) => 1-tetradecanoyl-sn-glycerol 3-phosphate + H+ + Phosphate  (cytosol)
   Genes: WP_074205483.1

10. 1-tetradecanoyl-sn-glycerol 3-phosphate O-acyltransferase (n-C14:0) (AGPAT140), EC 2.3.1.51
   1-tetradecanoyl-sn-glycerol 3-phosphate + Myristoyl-ACP (n-C14:0ACP) => Acyl carrier protein + 1,2-ditetradecanoyl-sn-glycerol 3-phosphate  (cytosol)
   Genes: WP_074204508.1 or WP_084192671.1

11. CDP-diacylglycerol synthetase (n-C14:0) (DASYN140), EC 2.7.7.41
   CTP + H+ + 1,2-ditetradecanoyl-sn-glycerol 3-phosphate => CDP-1,2-ditetradecanoylglycerol + Diphosphate  (cytosol)
   Genes: WP_074205770.1

12. Phosphatidylglycerol synthase (n-C14:0) (PGSA140)
   CDP-1,2-ditetradecanoylglycerol + Glycerol 3-phosphate => CMP + H+ + Phosphatidylglycerophosphate (ditetradecanoyl, n-C14:0)  (cytosol)
   Genes: WP_074206366.1

13. Phosphatidate phosphatase (n-C14:0) (PAPA140)
   H2O + 1,2-ditetradecanoyl-sn-glycerol 3-phosphate => 1,2-Diacyl-sn-glycerol (ditetradecanoyl, n-C14:0) + Phosphate  (cytosol)

14. Diacylglycerol kinase (n-C14:0) (DAGK140)
   1,2-Diacyl-sn-glycerol (ditetradecanoyl, n-C14:0) + ATP => ADP + H+ + 1,2-ditetradecanoyl-sn-glycerol 3-phosphate  (cytosol)
   Genes: WP_074203683.1

15. Acyl-(acyl carrier protein):phosphate acyltransferase (C14:1) (ACPPAT141)
   H+ + Phosphate + Cis-tetradec-7-enoyl-[acyl-carrier protein] (n-C14:1) => Acyl carrier protein + Tetradecanoyl-phosphate (n-C14:1)  (cytosol)
   Genes: WP_074203311.1 and WP_074205387.1

16. Acyl-phosphate:glycerol-3-phosphate acyltransferase (C14:1) (APG3PAT141)
   Glycerol 3-phosphate + Tetradecanoyl-phosphate (n-C14:1) => 1-tetradec-7-enoyl-sn-glycerol 3-phosphate + H+ + Phosphate  (cytosol)
   Genes: WP_074205483.1

17. 1-tetradec-7-enoyl-sn-glycerol 3-phosphate O-acyltransferase (n-C14:1) (AGPAT141), EC 2.3.1.51
   1-tetradec-7-enoyl-sn-glycerol 3-phosphate + Cis-tetradec-7-enoyl-[acyl-carrier protein] (n-C14:1) => Acyl carrier protein + 1,2-ditetradec-7-enoyl-sn-glycerol 3-phosphate  (cytosol)
   Genes: WP_074204508.1 or WP_084192671.1

18. CDP-diacylglycerol synthetase (n-C14:1) (DASYN141), EC 2.7.7.41
   CTP + H+ + 1,2-ditetradec-7-enoyl-sn-glycerol 3-phosphate => CDP-1,2-ditetradec-7-enoylglycerol + Diphosphate  (cytosol)
   Genes: WP_074205770.1

19. Phosphatidylglycerol synthase (n-C14:1) (PGSA141)
   CDP-1,2-ditetradec-7-enoylglycerol + Glycerol 3-phosphate => CMP + H+ + Phosphatidylglycerophosphate (ditetradec-7-enoyl, n-C14:1)  (cytosol)
   Genes: WP_074206366.1

20. Phosphatidate phosphatase (n-C14:1) (PAPA141)
   H2O + 1,2-ditetradec-7-enoyl-sn-glycerol 3-phosphate => 1,2-Diacyl-sn-glycerol (ditetradec-7-enoyl, n-C14:1) + Phosphate  (cytosol)

21. Diacylglycerol kinase (n-C14:1) (DAGK141)
   1,2-Diacyl-sn-glycerol (ditetradec-7-enoyl, n-C14:1) + ATP => ADP + H+ + 1,2-ditetradec-7-enoyl-sn-glycerol 3-phosphate  (cytosol)
   Genes: WP_074203683.1

22. Acyl-(acyl carrier protein):phosphate acyltransferase (C16:0) (ACPPAT160)
   H+ + Palmitoyl-ACP (n-C16:0ACP) + Phosphate => Acyl carrier protein + Hexadecanoyl-phosphate (n-C16:0)  (cytosol)
   Genes: WP_074203311.1 and WP_074205387.1

23. Acyl-phosphate:glycerol-3-phosphate acyltransferase (C16:0) (APG3PAT160)
   Glycerol 3-phosphate + Hexadecanoyl-phosphate (n-C16:0) => 1-hexadecanoyl-sn-glycerol 3-phosphate + H+ + Phosphate  (cytosol)
   Genes: WP_074205483.1

24. 1-hexadecanoyl-sn-glycerol 3-phosphate O-acyltransferase (n-C16:0) (AGPAT160), EC 2.3.1.51
   1-hexadecanoyl-sn-glycerol 3-phosphate + Palmitoyl-ACP (n-C16:0ACP) => Acyl carrier protein + 1,2-dihexadecanoyl-sn-glycerol 3-phosphate  (cytosol)
   Genes: WP_074204508.1 or WP_084192671.1 or WP_084192804.1

25. CDP-diacylglycerol synthetase (n-C16:0) (DASYN160), EC 2.7.7.41
   CTP + H+ + 1,2-dihexadecanoyl-sn-glycerol 3-phosphate => CDP-1,2-dihexadecanoylglycerol + Diphosphate  (cytosol)
   Genes: WP_074205770.1

26. Phosphatidylglycerol synthase (n-C16:0) (PGSA160), EC 2.7.8.5
   CDP-1,2-dihexadecanoylglycerol + Glycerol 3-phosphate => CMP + H+ + Phosphatidylglycerophosphate (dihexadecanoyl, n-C16:0)  (cytosol)
   Genes: WP_074206366.1

27. Phosphatidylserine syntase (n-C16:0) (PSSA160), EC 2.7.8.8
   CDP-1,2-dihexadecanoylglycerol + L-Serine => CMP + H+ + Phosphatidylserine (dihexadecanoyl, n-C16:0)  (cytosol)
   Genes: WP_074205774.1

28. Phosphatidylserine decarboxylase (n-C16:0) (PSD160), EC 4.1.1.65
   H+ + Phosphatidylserine (dihexadecanoyl, n-C16:0) => CO2 + Phosphatidylethanolamine (dihexadecanoyl, n-C16:0)  (cytosol)
   Genes: WP_074205775.1

29. Acyl-(acyl carrier protein):phosphate acyltransferase (C16:1) (ACPPAT161)
   H+ + Cis-hexadec-9-enoyl-[acyl-carrier protein] (n-C16:1) + Phosphate => Acyl carrier protein + Hexadecanoyl-phosphate (n-C16:1)  (cytosol)
   Genes: WP_074203311.1 and WP_074205387.1

30. Acyl-phosphate:glycerol-3-phosphate acyltransferase (C16:1) (APG3PAT161)
   Glycerol 3-phosphate + Hexadecanoyl-phosphate (n-C16:1) => 1-hexadec-9-enoyl-sn-glycerol 3-phosphate + H+ + Phosphate  (cytosol)
   Genes: WP_074205483.1

31. 1-hexadec-7-enoyl-sn-glycerol 3-phosphate O-acyltransferase (n-C16:1) (AGPAT161), EC 2.3.1.51
   1-hexadec-9-enoyl-sn-glycerol 3-phosphate + Cis-hexadec-9-enoyl-[acyl-carrier protein] (n-C16:1) => Acyl carrier protein + 1,2-dihexadec-9-enoyl-sn-glycerol 3-phosphate  (cytosol)
   Genes: WP_074204508.1 or WP_084192671.1

32. CDP-diacylglycerol synthetase (n-C16:1) (DASYN161), EC 2.7.7.41
   CTP + H+ + 1,2-dihexadec-9-enoyl-sn-glycerol 3-phosphate => CDP-1,2-dihexadec-9-enoylglycerol + Diphosphate  (cytosol)
   Genes: WP_074205770.1

33. Phosphatidylglycerol synthase (n-C16:1) (PGSA161), EC 2.7.8.5
   CDP-1,2-dihexadec-9-enoylglycerol + Glycerol 3-phosphate => CMP + H+ + Phosphatidylglycerophosphate (dihexadec-9-enoyl, n-C16:1)  (cytosol)
   Genes: WP_074206366.1

34. Phosphatidate phosphatase (n-C16:1) (PAPA161)
   H2O + 1,2-dihexadec-9-enoyl-sn-glycerol 3-phosphate => 1,2-Diacyl-sn-glycerol (dihexadec-9-enoyl, n-C16:1) + Phosphate  (cytosol)

35. Diacylglycerol kinase (n-C16:1) (DAGK161)
   1,2-Diacyl-sn-glycerol (dihexadec-9-enoyl, n-C16:1) + ATP => ADP + H+ + 1,2-dihexadec-9-enoyl-sn-glycerol 3-phosphate  (cytosol)
   Genes: WP_074203683.1

36. Acyl-(acyl carrier protein):phosphate acyltransferase (C18:0) (ACPPAT180)
   H+ + Octadecanoyl-ACP (n-C18:0ACP) + Phosphate => Acyl carrier protein + Octadecanoyl-phosphate (n-C18:0)  (cytosol)
   Genes: WP_074203311.1 and WP_074205387.1

37. Acyl-phosphate:glycerol-3-phosphate acyltransferase (C18:0) (APG3PAT180)
   Glycerol 3-phosphate + Octadecanoyl-phosphate (n-C18:0) => 1-octadecanoyl-sn-glycerol 3-phosphate + H+ + Phosphate  (cytosol)
   Genes: WP_074205483.1

38. 1-octadecanoyl-sn-glycerol 3-phosphate O-acyltransferase (n-C18:0) (AGPAT180), EC 2.3.1.51
   1-octadecanoyl-sn-glycerol 3-phosphate + Octadecanoyl-ACP (n-C18:0ACP) => Acyl carrier protein + 1,2-dioctadecanoyl-sn-glycerol 3-phosphate  (cytosol)
   Genes: WP_074204508.1 or WP_084192671.1

39. CDP-diacylglycerol synthetase (n-C18:0) (DASYN180), EC 2.7.7.41
   CTP + H+ + 1,2-dioctadecanoyl-sn-glycerol 3-phosphate => CDP-1,2-dioctadecanoylglycerol + Diphosphate  (cytosol)
   Genes: WP_074205770.1

40. Phosphatidylglycerol synthase (n-C18:0) (PGSA180), EC 2.7.8.5
   CDP-1,2-dioctadecanoylglycerol + Glycerol 3-phosphate => CMP + H+ + Phosphatidylglycerophosphate (dioctadecanoyl, n-C18:0)  (cytosol)
   Genes: WP_074206366.1

41. Phosphatidylserine syntase (n-C18:0) (PSSA180), EC 2.7.8.8
   CDP-1,2-dioctadecanoylglycerol + L-Serine => CMP + H+ + Phosphatidylserine (dioctadecanoyl, n-C18:0)  (cytosol)
   Genes: WP_074205774.1

42. Phosphatidylserine decarboxylase (n-C18:0) (PSD180), EC 4.1.1.65
   H+ + Phosphatidylserine (dioctadecanoyl, n-C18:0) => CO2 + Phosphatidylethanolamine (dioctadecanoyl, n-C18:0)  (cytosol)
   Genes: WP_074205775.1

43. Acyl-(acyl carrier protein):phosphate acyltransferase (C18:1) (ACPPAT181)
   H+ + Cis-octadec-11-enoyl-[acyl-carrier protein] (n-C18:1) + Phosphate => Acyl carrier protein + Octadecanoyl-phosphate (n-C18:1)  (cytosol)
   Genes: WP_074203311.1 and WP_074205387.1

44. Acyl-phosphate:glycerol-3-phosphate acyltransferase (C18:1) (APG3PAT181)
   Glycerol 3-phosphate + Octadecanoyl-phosphate (n-C18:1) => 1-octadec-11-enoyl-sn-glycerol 3-phosphate + H+ + Phosphate  (cytosol)
   Genes: WP_074205483.1

45. 1-octadec-7-enoyl-sn-glycerol 3-phosphate O-acyltransferase (n-C18:1) (AGPAT181), EC 2.3.1.51
   1-octadec-11-enoyl-sn-glycerol 3-phosphate + Cis-octadec-11-enoyl-[acyl-carrier protein] (n-C18:1) => Acyl carrier protein + 1,2-dioctadec-11-enoyl-sn-glycerol 3-phosphate  (cytosol)
   Genes: WP_074204508.1 or WP_084192671.1

46. CDP-diacylglycerol synthetase (n-C18:1) (DASYN181), EC 2.7.7.41
   CTP + H+ + 1,2-dioctadec-11-enoyl-sn-glycerol 3-phosphate => CDP-1,2-dioctadec-11-enoylglycerol + Diphosphate  (cytosol)
   Genes: WP_074205770.1

47. Phosphatidylglycerol synthase (n-C18:1) (PGSA181), EC 2.7.8.5
   CDP-1,2-dioctadec-11-enoylglycerol + Glycerol 3-phosphate => CMP + H+ + Phosphatidylglycerophosphate (dioctadec-11-enoyl, n-C18:1)  (cytosol)
   Genes: WP_074206366.1

48. Phosphatidate phosphatase (n-C18:1) (PAPA181)
   H2O + 1,2-dioctadec-11-enoyl-sn-glycerol 3-phosphate => 1,2-Diacyl-sn-glycerol (dioctadec-11-enoyl, n-C18:1) + Phosphate  (cytosol)

49. Diacylglycerol kinase (n-C18:1) (DAGK181)
   1,2-Diacyl-sn-glycerol (dioctadec-11-enoyl, n-C18:1) + ATP => ADP + H+ + 1,2-dioctadec-11-enoyl-sn-glycerol 3-phosphate  (cytosol)
   Genes: WP_074203683.1

50. Lysophospholipase L2 (2-acylglycerophosphoethanolamine, n-C16:0) (LPLIPAL2E160), EC 3.1.1.5
   2-Acyl-sn-glycero-3-phosphoethanolamine (n-C16:0) + H2O => Sn-Glycero-3-phosphoethanolamine + H+ + Hexadecanoate (n-C16:0)  (cytosol)
   Genes: WP_074205666.1 or WP_074205953.1

51. Glycerophosphodiester phosphodiesterase (Glycerophosphoethanolamine) (GPDDA2), EC 3.1.4.46
   Sn-Glycero-3-phosphoethanolamine + H2O => Ethanolamine + Glycerol 3-phosphate + H+  (cytosol)
   Genes: WP_074203214.1 or WP_074203627.1 or WP_084192483.1

52. Glycerol-3-phosphate acyltransferase (C16:0) (G3PAT160), EC 2.3.1.15
   Glycerol 3-phosphate + Palmitoyl-ACP (n-C16:0ACP) => 1-hexadecanoyl-sn-glycerol 3-phosphate + Acyl carrier protein  (cytosol)
   Genes: WP_074205668.1 or WP_074206098.1

53. Glycerol-3-phosphate acyltransferase (C16:1) (G3PAT161), EC 2.3.1.15
   Glycerol 3-phosphate + Cis-hexadec-9-enoyl-[acyl-carrier protein] (n-C16:1) => 1-hexadec-9-enoyl-sn-glycerol 3-phosphate + Acyl carrier protein  (cytosol)
   Genes: WP_074206098.1

54. Glycerol-3-phosphate acyltransferase (C18:0) (G3PAT180), EC 2.3.1.15
   Glycerol 3-phosphate + Octadecanoyl-ACP (n-C18:0ACP) => 1-octadecanoyl-sn-glycerol 3-phosphate + Acyl carrier protein  (cytosol)
   Genes: WP_074206098.1

55. Glycerol-3-phosphate acyltransferase (C18:1) (G3PAT181), EC 2.3.1.15
   Glycerol 3-phosphate + Cis-octadec-11-enoyl-[acyl-carrier protein] (n-C18:1) => 1-octadec-11-enoyl-sn-glycerol 3-phosphate + Acyl carrier protein  (cytosol)
   Genes: WP_074206098.1

56. Glycerol-3-phosphate dehydrogenase (NAD) (G3PD1), EC 1.1.1.94
   Glycerol 3-phosphate + NAD+ <=> Dihydroxyacetone phosphate + H+ + NADH  (cytosol)
   Genes: WP_074204245.1 or WP_074205664.1

57. 2-acyl-glycerophospho-ethanolamine acyltransferase (n-C16:0) (2AGPEAT160), EC 2.3.1.40
   2-Acyl-sn-glycero-3-phosphoethanolamine (n-C16:0) + ATP + Hexadecanoate (n-C16:0) => AMP + Phosphatidylethanolamine (dihexadecanoyl, n-C16:0) + Diphosphate  (cytosol)
   Genes: WP_074206365.1

58. 2-acyl-glycerophospho-glycerol acyltransferase (n-C16:0) (2AGPGAT160)
   2-Acyl-sn-glycero-3-phosphoglycerol (n-C16:0) + ATP + Hexadecanoate (n-C16:0) => AMP + Phosphatidylglycerol (dihexadecanoyl, n-C16:0) + Diphosphate  (cytosol)
   Genes: WP_074206365.1

59. Lysophospholipase L2 (2-acylglycerophosphoethanolamine, n-C18:0) (LPLIPAL2E180), EC 3.1.1.5
   2-Acyl-sn-glycero-3-phosphoethanolamine (n-C18:0) + H2O => Sn-Glycero-3-phosphoethanolamine + H+ + Octadecanoate (n-C18:0)  (cytosol)
   Genes: WP_074205666.1 or WP_074205953.1

60. 2-acyl-glycerophospho-ethanolamine acyltransferase (n-C18:0) (2AGPEAT180), EC 2.3.1.40
   2-Acyl-sn-glycero-3-phosphoethanolamine (n-C18:0) + ATP + Octadecanoate (n-C18:0) => AMP + Phosphatidylethanolamine (dioctadecanoyl, n-C18:0) + Diphosphate  (cytosol)
   Genes: WP_074206365.1

61. 2-acyl-glycerophospho-glycerol acyltransferase (n-C18:0) (2AGPGAT180)
   2-Acyl-sn-glycero-3-phosphoglycerol (n-C18:0) + ATP + Octadecanoate (n-C18:0) => AMP + Phosphatidylglycerol (dioctadecanoyl, n-C18:0) + Diphosphate  (cytosol)
   Genes: WP_074206365.1

62. Lysophospholipase L2 (2-acylglycerophosphoglycerol, n-C12:0) (LPLIPAL2G120)
   2-Acyl-sn-glycero-3-phosphoglycerol (n-C12:0) + H2O => Dodecanoate (n-C12:0) + Glycerophosphoglycerol + H+  (cytosol)
   Genes: WP_074205953.1

63. 2-acyl-glycerophospho-ethanolamine acyltransferase (n-C12:0) (2AGPEAT120)
   2-Acyl-sn-glycero-3-phosphoethanolamine (n-C12:0) + ATP + Dodecanoate (n-C12:0) => AMP + Phosphatidylethanolamine (didodecanoyl, n-C12:0) + Diphosphate  (cytosol)
   Genes: WP_074206365.1

64. 2-acyl-glycerophospho-glycerol acyltransferase (n-C12:0) (2AGPGAT120)
   2-Acyl-sn-glycero-3-phosphoglycerol (n-C12:0) + ATP + Dodecanoate (n-C12:0) => AMP + Phosphatidylglycerol (didodecanoyl, n-C12:0) + Diphosphate  (cytosol)
   Genes: WP_074206365.1

65. Glycerophosphodiester phosphodiesterase (Glycerophosphoglycerol) (GPDDA4), EC 3.1.4.46
   Glycerophosphoglycerol + H2O => Glycerol + Glycerol 3-phosphate + H+  (cytosol)
   Genes: WP_084192483.1

66. Lysophospholipase L2 (2-acylglycerophosphoglycerol, n-C14:0) (LPLIPAL2G140)
   2-Acyl-sn-glycero-3-phosphoglycerol (n-C14:0) + H2O => Glycerophosphoglycerol + H+ + Tetradecanoate (n-C14:0)  (cytosol)
   Genes: WP_074205953.1

67. 2-acyl-glycerophospho-ethanolamine acyltransferase (n-C14:0) (2AGPEAT140)
   2-Acyl-sn-glycero-3-phosphoethanolamine (n-C14:0) + ATP + Tetradecanoate (n-C14:0) => AMP + Phosphatidylethanolamine (ditetradecanoyl, n-C14:0) + Diphosphate  (cytosol)
   Genes: WP_074206365.1

68. 2-acyl-glycerophospho-glycerol acyltransferase (n-C14:0) (2AGPGAT140)
   2-Acyl-sn-glycero-3-phosphoglycerol (n-C14:0) + ATP + Tetradecanoate (n-C14:0) => AMP + Phosphatidylglycerol (ditetradecanoyl, n-C14:0) + Diphosphate  (cytosol)
   Genes: WP_074206365.1

69. Lysophospholipase L2 (2-acylglycerophosphoglycerol, n-C14:1) (LPLIPAL2G141)
   2-Acyl-sn-glycero-3-phosphoglycerol (n-C14:1) + H2O => Glycerophosphoglycerol + H+ + Tetradecenoate (n-C14:1)  (cytosol)
   Genes: WP_074205953.1

70. 2-acyl-glycerophospho-ethanolamine acyltransferase (n-C14:1) (2AGPEAT141)
   2-Acyl-sn-glycero-3-phosphoethanolamine (n-C14:1) + ATP + Tetradecenoate (n-C14:1) => AMP + Phosphatidylethanolamine (ditetradec-7-enoyl, n-C14:1) + Diphosphate  (cytosol)
   Genes: WP_074206365.1

71. 2-acyl-glycerophospho-glycerol acyltransferase (n-C14:1) (2AGPGAT141)
   2-Acyl-sn-glycero-3-phosphoglycerol (n-C14:1) + ATP + Tetradecenoate (n-C14:1) => AMP + Phosphatidylglycerol (ditetradec-7-enoyl, n-C14:1) + Diphosphate  (cytosol)
   Genes: WP_074206365.1

72. Lysophospholipase L2 (2-acylglycerophosphoglycerol, n-C16:0) (LPLIPAL2G160)
   2-Acyl-sn-glycero-3-phosphoglycerol (n-C16:0) + H2O => Glycerophosphoglycerol + H+ + Hexadecanoate (n-C16:0)  (cytosol)
   Genes: WP_074205953.1

73. Lysophospholipase L2 (2-acylglycerophosphoglycerol, n-C16:1) (LPLIPAL2G161)
   2-Acyl-sn-glycero-3-phosphoglycerol (n-C16:1) + H2O => Glycerophosphoglycerol + H+ + Hexadecenoate (n-C16:1)  (cytosol)
   Genes: WP_074205953.1

74. 2-acyl-glycerophospho-ethanolamine acyltransferase (n-C16:1) (2AGPEAT161)
   2-Acyl-sn-glycero-3-phosphoethanolamine (n-C16:1) + ATP + Hexadecenoate (n-C16:1) => AMP + Phosphatidylethanolamine (dihexadec-9enoyl, n-C16:1) + Diphosphate  (cytosol)
   Genes: WP_074206365.1

75. 2-acyl-glycerophospho-glycerol acyltransferase (n-C16:1) (2AGPGAT161)
   2-Acyl-sn-glycero-3-phosphoglycerol (n-C16:1) + ATP + Hexadecenoate (n-C16:1) => AMP + Phosphatidylglycerol (dihexadec-9-enoyl, n-C16:1) + Diphosphate  (cytosol)
   Genes: WP_074206365.1

76. Lysophospholipase L2 (2-acylglycerophosphoglycerol, n-C18:0) (LPLIPAL2G180)
   2-Acyl-sn-glycero-3-phosphoglycerol (n-C18:0) + H2O => Glycerophosphoglycerol + H+ + Octadecanoate (n-C18:0)  (cytosol)
   Genes: WP_074205953.1

77. Lysophospholipase L2 (2-acylglycerophosphoglycerol, n-C18:1) (LPLIPAL2G181)
   2-Acyl-sn-glycero-3-phosphoglycerol (n-C18:1) + H2O => Glycerophosphoglycerol + H+ + Octadecenoate (n-C18:1)  (cytosol)
   Genes: WP_074205953.1

78. 2-acyl-glycerophospho-ethanolamine acyltransferase (n-C18:1) (2AGPEAT181)
   2-Acyl-sn-glycero-3-phosphoethanolamine (n-C18:1) + ATP + Octadecenoate (n-C18:1) => AMP + Phosphatidylethanolamine (dioctadec-11-enoyl, n-C18:1) + Diphosphate  (cytosol)
   Genes: WP_074206365.1

79. 2-acyl-glycerophospho-glycerol acyltransferase (n-C18:1) (2AGPGAT181)
   2-Acyl-sn-glycero-3-phosphoglycerol (n-C18:1) + ATP + Octadecenoate (n-C18:1) => AMP + Phosphatidylglycerol (dioctadec-11-enoyl, n-C18:1) + Diphosphate  (cytosol)
   Genes: WP_074206365.1

80. Phosphatidylglycerol phosphate phosphatase (periplasm, n-C14:0) (PGPP120pp), EC 3.1.3.27
   H2O + Phosphatidylglycerophosphate (didodecanoyl, n-C12:0) => Phosphatidylglycerol (didodecanoyl, n-C12:0) + Phosphate  (periplasm)

81. Phospholipase A1 (phosphatidylglycerol, n-C12:0) (periplasm) (PLIPA1G120pp)
   H2O + Phosphatidylglycerol (didodecanoyl, n-C12:0) => 2-Acyl-sn-glycero-3-phosphoglycerol (n-C12:0) + Dodecanoate (n-C12:0) + H+  (periplasm)

82. Phosphatidylglycerol phosphate phosphatase (periplasm, n-C14:0) (PGPP140pp)
   H2O + Phosphatidylglycerophosphate (ditetradecanoyl, n-C14:0) => Phosphatidylglycerol (ditetradecanoyl, n-C14:0) + Phosphate  (periplasm)

83. Phospholipase A1 (phosphatidylglycerol, n-C14:0) (periplasm) (PLIPA1G140pp)
   H2O + Phosphatidylglycerol (ditetradecanoyl, n-C14:0) => 2-Acyl-sn-glycero-3-phosphoglycerol (n-C14:0) + H+ + Tetradecanoate (n-C14:0)  (periplasm)

84. Phosphatidylglycerol phosphate phosphatase (periplasm, n-C14:1) (PGPP141pp)
   H2O + Phosphatidylglycerophosphate (ditetradec-7-enoyl, n-C14:1) => Phosphatidylglycerol (ditetradec-7-enoyl, n-C14:1) + Phosphate  (periplasm)

85. Phospholipase A1 (phosphatidylglycerol, n-C14:1) (periplasm) (PLIPA1G141pp)
   H2O + Phosphatidylglycerol (ditetradec-7-enoyl, n-C14:1) => 2-Acyl-sn-glycero-3-phosphoglycerol (n-C14:1) + H+ + Tetradecenoate (n-C14:1)  (periplasm)

86. Phosphatidylglycerol phosphate phosphatase (periplasm, n-C16:0) (PGPP160pp), EC 3.1.3.27
   H2O + Phosphatidylglycerophosphate (dihexadecanoyl, n-C16:0) => Phosphatidylglycerol (dihexadecanoyl, n-C16:0) + Phosphate  (periplasm)

87. Phospholipase A1 (phosphatidylglycerol, n-C16:0) (periplasm) (PLIPA1G160pp)
   H2O + Phosphatidylglycerol (dihexadecanoyl, n-C16:0) => 2-Acyl-sn-glycero-3-phosphoglycerol (n-C16:0) + H+ + Hexadecanoate (n-C16:0)  (periplasm)

88. Phosphatidylglycerol phosphate phosphatase (periplasm, n-C16:1) (PGPP161pp), EC 3.1.3.27
   H2O + Phosphatidylglycerophosphate (dihexadec-9-enoyl, n-C16:1) => Phosphatidylglycerol (dihexadec-9-enoyl, n-C16:1) + Phosphate  (periplasm)

89. Phospholipase A1 (phosphatidylglycerol, n-C16:1) (periplasm) (PLIPA1G161pp)
   H2O + Phosphatidylglycerol (dihexadec-9-enoyl, n-C16:1) => 2-Acyl-sn-glycero-3-phosphoglycerol (n-C16:1) + H+ + Hexadecenoate (n-C16:1)  (periplasm)

90. Phosphatidylglycerol phosphate phosphatase (periplasm, n-C18:0) (PGPP180pp), EC 3.1.3.27
   H2O + Phosphatidylglycerophosphate (dioctadecanoyl, n-C18:0) => Phosphatidylglycerol (dioctadecanoyl, n-C18:0) + Phosphate  (periplasm)

91. Phospholipase A1 (phosphatidylglycerol, n-C18:0) (periplasm) (PLIPA1G180pp)
   H2O + Phosphatidylglycerol (dioctadecanoyl, n-C18:0) => 2-Acyl-sn-glycero-3-phosphoglycerol (n-C18:0) + H+ + Octadecanoate (n-C18:0)  (periplasm)

92. Phosphatidylglycerol phosphate phosphatase (periplasm, n-C18:1) (PGPP181pp), EC 3.1.3.27
   H2O + Phosphatidylglycerophosphate (dioctadec-11-enoyl, n-C18:1) => Phosphatidylglycerol (dioctadec-11-enoyl, n-C18:1) + Phosphate  (periplasm)

93. Phospholipase A1 (phosphatidylglycerol, n-C18:1) (periplasm) (PLIPA1G181pp)
   H2O + Phosphatidylglycerol (dioctadec-11-enoyl, n-C18:1) => 2-Acyl-sn-glycero-3-phosphoglycerol (n-C18:1) + H+ + Octadecenoate (n-C18:1)  (periplasm)

94. Phospholipase A1 (phosphatidylethanolamine, n-C12:0) (periplasm) (PLIPA1E120pp)
   H2O + Phosphatidylethanolamine (didodecanoyl, n-C12:0) => 2-Acyl-sn-glycero-3-phosphoethanolamine (n-C12:0) + Dodecanoate (n-C12:0) + H+  (periplasm)

95. Phospholipase A1 (phosphatidylethanolamine, n-C14:0) (periplasm) (PLIPA1E140pp)
   H2O + Phosphatidylethanolamine (ditetradecanoyl, n-C14:0) => 2-Acyl-sn-glycero-3-phosphoethanolamine (n-C14:0) + H+ + Tetradecanoate (n-C14:0)  (periplasm)

96. Phospholipase A1 (phosphatidylethanolamine, n-C14:1) (periplasm) (PLIPA1E141pp)
   H2O + Phosphatidylethanolamine (ditetradec-7-enoyl, n-C14:1) => 2-Acyl-sn-glycero-3-phosphoethanolamine (n-C14:1) + H+ + Tetradecenoate (n-C14:1)  (periplasm)

97. Phospholipase A1 (phosphatidylethanolamine, n-C16:1) (periplasm) (PLIPA1E161pp)
   H2O + Phosphatidylethanolamine (dihexadec-9enoyl, n-C16:1) => 2-Acyl-sn-glycero-3-phosphoethanolamine (n-C16:1) + H+ + Hexadecenoate (n-C16:1)  (periplasm)

98. Phospholipase A1 (phosphatidylethanolamine, n-C18:0) (periplasm) (PLIPA1E180pp), EC 3.1.1.32
   H2O + Phosphatidylethanolamine (dioctadecanoyl, n-C18:0) => 2-Acyl-sn-glycero-3-phosphoethanolamine (n-C18:0) + H+ + Octadecanoate (n-C18:0)  (periplasm)

99. Phospholipase A1 (phosphatidylethanolamine, n-C18:1) (periplasm) (PLIPA1E181pp)
   H2O + Phosphatidylethanolamine (dioctadec-11-enoyl, n-C18:1) => 2-Acyl-sn-glycero-3-phosphoethanolamine (n-C18:1) + H+ + Octadecenoate (n-C18:1)  (periplasm)

100. Phospholipase A2 (phosphatidate, n-C12:0) (periplasm) (PLIPA2A120pp), EC 3.1.1.4
   H2O + 1,2-didodecanoyl-sn-glycerol 3-phosphate => 1-dodecanoyl-sn-glycerol 3-phosphate + Dodecanoate (n-C12:0) + H+  (periplasm)

101. Lysophospholipase L1 (2-acylglycerophosphotidate, n-C12:0) (periplasm) (LPLIPAL1A120pp), EC 3.1.1.5
   1-dodecanoyl-sn-glycerol 3-phosphate + H2O => Dodecanoate (n-C12:0) + Glycerol 3-phosphate + H+  (periplasm)
   Genes: WP_074205126.1

102. Phospholipase A2 (phosphatidate, n-C14:0) (periplasm) (PLIPA2A140pp), EC 3.1.1.4
   H2O + 1,2-ditetradecanoyl-sn-glycerol 3-phosphate => 1-tetradecanoyl-sn-glycerol 3-phosphate + H+ + Tetradecanoate (n-C14:0)  (periplasm)

103. Lysophospholipase L1 (2-acylglycerophosphotidate, n-C14:0) (periplasm) (LPLIPAL1A140pp), EC 3.1.1.5
   1-tetradecanoyl-sn-glycerol 3-phosphate + H2O => Glycerol 3-phosphate + H+ + Tetradecanoate (n-C14:0)  (periplasm)
   Genes: WP_074205126.1

104. Phospholipase A2 (phosphatidate, n-C14:1) (periplasm) (PLIPA2A141pp), EC 3.1.1.4
   H2O + 1,2-ditetradec-7-enoyl-sn-glycerol 3-phosphate => 1-tetradec-7-enoyl-sn-glycerol 3-phosphate + H+ + Tetradecenoate (n-C14:1)  (periplasm)

105. Lysophospholipase L1 (2-acylglycerophosphotidate, n-C14:1) (periplasm) (LPLIPAL1A141pp), EC 3.1.1.5
   1-tetradec-7-enoyl-sn-glycerol 3-phosphate + H2O => Glycerol 3-phosphate + H+ + Tetradecenoate (n-C14:1)  (periplasm)
   Genes: WP_074205126.1

106. Phospholipase A2 (phosphatidate, n-C16:0) (periplasm) (PLIPA2A160pp), EC 3.1.1.4
   H2O + 1,2-dihexadecanoyl-sn-glycerol 3-phosphate => 1-hexadecanoyl-sn-glycerol 3-phosphate + H+ + Hexadecanoate (n-C16:0)  (periplasm)

107. Lysophospholipase L1 (2-acylglycerophosphotidate, n-C16:0) (periplasm) (LPLIPAL1A160pp), EC 3.1.1.5
   1-hexadecanoyl-sn-glycerol 3-phosphate + H2O => Glycerol 3-phosphate + H+ + Hexadecanoate (n-C16:0)  (periplasm)
   Genes: WP_074205126.1

108. Phospholipase A2 (phosphatidate, n-C16:1) (periplasm) (PLIPA2A161pp)
   H2O + 1,2-dihexadec-9-enoyl-sn-glycerol 3-phosphate => 1-hexadec-9-enoyl-sn-glycerol 3-phosphate + H+ + Hexadecenoate (n-C16:1)  (periplasm)

109. Lysophospholipase L1 (2-acylglycerophosphotidate, n-C16:1) (periplasm) (LPLIPAL1A161pp)
   1-hexadec-9-enoyl-sn-glycerol 3-phosphate + H2O => Glycerol 3-phosphate + H+ + Hexadecenoate (n-C16:1)  (periplasm)
   Genes: WP_074205126.1

110. Phospholipase A2 (phosphatidate, n-C18:0) (periplasm) (PLIPA2A180pp), EC 3.1.1.4
   H2O + 1,2-dioctadecanoyl-sn-glycerol 3-phosphate => 1-octadecanoyl-sn-glycerol 3-phosphate + H+ + Octadecanoate (n-C18:0)  (periplasm)

111. Lysophospholipase L1 (2-acylglycerophosphotidate, n-C18:0) (periplasm) (LPLIPAL1A180pp), EC 3.1.1.5
   1-octadecanoyl-sn-glycerol 3-phosphate + H2O => Glycerol 3-phosphate + H+ + Octadecanoate (n-C18:0)  (periplasm)
   Genes: WP_074205126.1

112. Phospholipase A2 (phosphatidate, n-C18:1) (periplasm) (PLIPA2A181pp)
   H2O + 1,2-dioctadec-11-enoyl-sn-glycerol 3-phosphate => 1-octadec-11-enoyl-sn-glycerol 3-phosphate + H+ + Octadecenoate (n-C18:1)  (periplasm)

113. Lysophospholipase L1 (2-acylglycerophosphotidate, n-C18:1) (periplasm) (LPLIPAL1A181pp)
   1-octadec-11-enoyl-sn-glycerol 3-phosphate + H2O => Glycerol 3-phosphate + H+ + Octadecenoate (n-C18:1)  (periplasm)
   Genes: WP_074205126.1

114. Phospholipase A2 (phosphatidylethanolamine, n-C16:0) (periplasm) (PLIPA2E160pp)
   H2O + Phosphatidylethanolamine (dihexadecanoyl, n-C16:0) => 1-Acyl-sn-glycero-3-phosphoethanolamine (n-C16:0) + H+ + Hexadecanoate (n-C16:0)  (periplasm)

115. Lysophospholipase L1 (2-acylglycerophosphoethanolamine, n-C16:0) (periplasm) (LPLIPAL1E160pp)
   1-Acyl-sn-glycero-3-phosphoethanolamine (n-C16:0) + H2O => Sn-Glycero-3-phosphoethanolamine + H+ + Hexadecanoate (n-C16:0)  (periplasm)
   Genes: WP_074205126.1

116. Sulfite reductase (SO3R)
   5 H+ + 3 NADH + Sulfite => 3 H2O + Hydrogen sulfide + 3 NAD+  (cytosol)